A KEGG organism pathway
Organism: Alteromonas mediterranea U8 (Prokaryotes > Bacteria > other Gammaproteobacteria > Alteromonas)
Genes are placed on KEGG's reference pathway by orthology. The organism may not use every step.

## Interactions and regulation (reference wiring, genes placed by orthology)
* I634_01970 [cheA]/I634_02010 [cheA]/I634_05475 [cheA] activates I634_01975 [cheY] group (I634_01975 [cheY], I634_02015 [cheY], I634_05465 [cheY], I634_06520 [cheY]), I634_01940 [cheB]/I634_01985 [cheB]/I634_05480 [cheB] and I634_05205 [cheV]/I634_13425 [cheV] by phosphorylation.
* I634_01940 [cheB]/I634_01985 [cheB]/I634_05480 [cheB] activates and inhibits I634_00960 [mcp] group (I634_00960 [mcp], I634_01955 [mcp], I634_01960 [mcp], I634_01980 [mcp], I634_02000 [mcp], I634_02020 [mcp], I634_02305 [mcp], I634_03230 [mcp], I634_03550 [mcp], I634_03660 [mcp], I634_03925 [mcp], I634_11910 [mcp], I634_13165 [mcp], I634_15925 [mcp]) and I634_14215 [aer]/I634_18015 [aer] by demethylation.
* I634_14215 [aer]/I634_18015 [aer] activates the complex of I634_01965 [cheW] group (I634_01965 [cheW], I634_02005 [cheW], I634_05490 [cheW], I634_05495 [cheW]) + I634_01970 [cheA]/I634_02010 [cheA]/I634_05475 [cheA].
* I634_00960 [mcp] group activates the complex of I634_01965 [cheW] group + I634_01970 [cheA]/I634_02010 [cheA]/I634_05475 [cheA].
* I634_01975 [cheY] group acts indirectly on the complex of fliN + fliM + fliG.
* I634_01975 [cheY] group dissociates from I634_16155 [cheC].
* I634_16155 [cheC] binds I634_01945 [cheD]/I634_01990 [cheD].
* I634_01945 [cheD]/I634_01990 [cheD] activates I634_00960 [mcp] group and I634_14215 [aer]/I634_18015 [aer].
* The complex of fliN + fliM + fliG acts indirectly on the complex of I634_12770 [motA] + motB.
* I634_01950 [cheR]/I634_01995 [cheR]/I634_05210 [cheR] activates and inhibits I634_00960 [mcp] group and I634_14215 [aer]/I634_18015 [aer] by methylation.
* I634_05470 [cheZ] inhibits I634_01975 [cheY] group by dephosphorylation.
* I634_17925 [cheX] inhibits I634_01975 [cheY] group by dephosphorylation.
* fliN inhibits I634_01975 [cheY] group by dephosphorylation.

## Genes
* I634_00960: methyl-accepting chemotaxis protein [K03406]
* I634_01955: methyl-accepting chemotaxis sensory transducer with Pas/Pac sensor [K03406]
* I634_01960: methyl-accepting chemotaxis sensory transducer with Pas/Pac sensor [K03406]
* I634_01980: methyl-accepting chemotaxis protein [K03406]
* I634_02000: Pas/Pac sensor containing methyl-accepting chemotaxis sensory transducer [K03406]
* I634_02020: methyl-accepting chemotaxis protein [K03406]
* I634_02305: methyl-accepting chemotaxis protein [K03406]
* I634_03230: chemotaxis sensory protein [K03406]
* I634_03550: chemotaxis transducer [K03406]
* I634_03660: methyl-accepting chemotaxis protein [K03406]
* I634_03925: methyl-accepting chemotaxis protein [K03406]
* I634_11910: methyl-accepting chemotaxis protein [K03406]
* I634_13165: methyl-accepting chemotaxis protein [K03406]
* I634_15925: methyl-accepting chemotaxis sensory transducer with Pas/Pac sensor [K03406]
* I634_14215: aerotaxis sensory transducer [K03776]
* I634_18015: methyl-accepting chemotaxis protein [K03776]
* I634_01970: two-component sensor (CheA) [K03407; EC 2.7.13.3]
* I634_02010: two-component sensor CheA [K03407; EC 2.7.13.3]
* I634_05475: chemotaxis protein cheA [K03407; EC 2.7.13.3]
* I634_01965: CheW protein [K03408]
* I634_02005: CheW protein [K03408]
* I634_05490: CheW protein [K03408]
* I634_05495: chemotaxis protein CheW [K03408]
* I634_01975: chemotaxis protein CheY [K03413]
* I634_02015: chemotaxis protein CheY [K03413]
* I634_05465: chemotaxis protein CheY [K03413]
* I634_06520: chemotaxis protein CheY/response regulator receiver domain-containing protein [K03413]
* I634_16155: chemotaxis protein CheC [K03410]
* I634_05470: chemotaxis protein cheZ [K03414]
* I634_17925: CheC-like protein [K03409]
* I634_01940: chemotaxis-specific protein-glutamate methyltransferase [K03412; EC 3.1.1.61, 3.5.1.44]
* I634_01985: chemotaxis-specific methylesterase [K03412; EC 3.1.1.61, 3.5.1.44]
* I634_05480: chemotaxis-specific protein-glutamate methyltransferase [K03412; EC 3.1.1.61, 3.5.1.44]
* I634_05205: chemotaxis protein [K03415]
* I634_13425: chemotaxis protein CheV [K03415]
* I634_01945: chemoreceptor glutamine deamidase CheD [K03411; EC 3.5.1.44]
* I634_01990: chemoreceptor glutamine deamidase CheD [K03411; EC 3.5.1.44]
* I634_01950: protein-glutamate O-methyltransferase [K00575; EC 2.1.1.80]
* I634_01995: protein-glutamate O-methyltransferase [K00575; EC 2.1.1.80]
* I634_05210: chemotaxis protein methyltransferase CheR [K00575; EC 2.1.1.80]
* fliG (I634_05380): flagellar motor switch protein G [K02410]
* fliM (I634_05410): flagellar motor switch protein FliM [K02416]
* fliN (I634_05415): flagellar motor switch protein [K02417]
* I634_12770: flagellar motor protein PomA [K02556]
* motB (I634_12765): flagellar motor protein MotB [K02557]

The pathway described above: Bacterial chemotaxis - Alteromonas mediterranea U8
KEGG pathway amao02030
Class: Cellular Processes > Cell motility

Chemotaxis is the process by which cells sense chemical gradients in their environment and then move towards more favorable conditions. In chemotaxis, events at the receptors control autophosphorylation of the CheA histidine kinase, and the phosphohistidine is the substrate for the response regulator CheY, which catalyzes the transfer of the phosphoryl group to a conserved aspartate. The resulting CheY-P can interact with the switch mechanism in the motor. This interaction causes a change in behavior, such as in direction or speed of rotation of flagella.
